Pentose and glucuronate interconversions in Paenibacillus antibioticophila GD11
Subsystem of AGORA2 Paenibacillus antibioticophila GD11, a genome-scale metabolic model of Paenibacillus antibioticophila GD11, version 2.01. It holds 12 reactions and 12 genes.
Reactions are grouped by the subsystem they have in other AGORA2 strains.

1. L-arabinitol:NADP oxidoreductase (ABTOXy), EC 1.1.1.21
   L-arabinitol + NADP+ ⇌ L-arabinose + H+ + NADPH  (cytoplasm)
   Genes: TX85_RS15930

2. L-arabinose isomerase (ARAI), EC 5.3.1.4
   L-arabinose ⇌ L-Ribulose  (cytoplasm)
   Genes: TX85_RS19420

3. glucuronate isomerase (D-glucuronate) (GUI1), EC 5.3.1.12
   D-glucuronate ⇌ D-Fructuronate  (cytoplasm)
   Genes: TX85_RS12850

4. Mannonate oxidoreductase (MANAO), EC 1.1.1.57
   D-Mannonate + NAD+ ⇌ D-Fructuronate + H+ + NADH  (cytoplasm)
   Genes: TX85_RS04600 or TX85_RS23495

5. glucuronate isomerase (D-galacturonate) (GUI2), EC 5.3.1.12
   D-Galacturonate ⇌ D-Tagaturonate  (cytoplasm)
   Genes: TX85_RS12850

6. tagaturonate reductase (TAGURr), EC 1.1.1.58
   D-Altronate + NAD+ ⇌ H+ + NADH + D-Tagaturonate  (cytoplasm)
   Genes: TX85_RS12840

7. D-mannonate hydrolyase (MNNH), EC 4.2.1.8
   D-Mannonate → 2-Dehydro-3-deoxy-D-gluconate + H2O  (cytoplasm)
   Genes: TX85_RS23500

8. 2-dehydro-3-deoxygluconokinase (DDGLK), EC 2.7.1.178, 2.7.1.45
   2-Dehydro-3-deoxy-D-gluconate + ATP → 2-Dehydro-3-deoxy-D-gluconate 6-phosphate + ADP + H+  (cytoplasm)
   Genes: TX85_RS21760 or TX85_RS23585

9. L-ribulose-phosphate 4-epimerase (RBP4E), EC 5.1.3.4
   L-Ribulose 5-phosphate ⇌ D-xylulose 5-phosphate(2-)  (cytoplasm)
   Genes: TX85_RS19425

10. Rhamnulokinase (RMK2), EC 2.7.1.5
   ATP + L-xylulose ⇌ ADP + H+ + L-Xylulose 1-phosphate  (cytoplasm)
   Genes: TX85_RS05040

11. UDPglucoseNAD+ oxidoreductase (UDPGDr), EC 1.1.1.22
   H2O + 2 NAD+ + UDPglucose ⇌ 3 H+ + 2 NADH + UDP-D-glucuronate  (cytoplasm)

12. xylose isomerase (XYLI1), EC 5.3.1.5
   aldehydo-D-xylose ⇌ D-xylulose  (cytoplasm)
   Genes: TX85_RS15465